One subsystem of Gut microbiome atlas model msp_1841, a genome-scale metabolic model of unclassified Alistipes (metagenomic species pangenome msp_1841): 3 reactions.
The model file names no subsystems; reactions are grouped by the subsystem or pathway that their identifiers have in BiGG, VMH, KEGG or MetaCyc, so a group may be only a fragment of its pathway.

1. Carbonic acid hydro-lyase, EC 4.2.1.1
   H+ + H2CO3 ⇌ H2O + CO2  (cytosol)

2. Nitrile aminohydrolase, EC 3.5.5.1, 3.5.5.2, 3.5.5.5, 3.5.5.7
   2 H2O + R-CN ⇌ NH3 + Carboxylic acid  (cytosol)

3. ATP:carbamate phosphotransferase, EC 2.7.2.2
   ADP + Carbamoylphosphate → ATP + H+ + Carbamate  (cytosol)

Subsystem: Nitrogen metabolism